# Phenylalanine metabolism - Sphingobium fuliginis KK22
KEGG pathway sbar00360
Organism: Sphingobium fuliginis KK22 (Prokaryotes > Bacteria > Alphaproteobacteria > Sphingobium)
Projected from a reference pathway through KEGG orthologs, so not all of it need apply to this organism.
Class: Metabolism > Amino acid metabolism

[Trans-cinnamate degradation, trans-cinnamate => acetyl-CoA (module M00545, partly present)]
1. trans-Cinnamate => cis-3-(3-Carboxyethenyl)-3,5-cyclohexadiene-1,2-diol. trans-Cinnamate + Oxygen + NADH + H+ <=> cis-3-(3-Carboxyethenyl)-3,5-cyclohexadiene-1,2-diol + NAD+ (R06783, EC 1.14.12.19). Catalysed by 3-phenylpropionate/trans-cinnamate dioxygenase ferredoxin reductase component: H5V43_03520, H5V43_09350, H5V43_16660, H5V43_22410.
2. cis-3-(3-Carboxyethenyl)-3,5-cyclohexadiene-1,2-diol => trans-2,3-Dihydroxycinnamate. Reaction R06785. No gene is listed for this step.
3. From the substrate of step 1: trans-Cinnamate => trans-3-Hydroxycinnamate. Reaction R06781. No gene is listed for this step.
4. trans-3-Hydroxycinnamate => trans-2,3-Dihydroxycinnamate. trans-3-Hydroxycinnamate + Oxygen + NADH + H+ <=> trans-2,3-Dihydroxycinnamate + H2O + NAD+ (R06787, EC 1.14.13.127). Catalysed by 3-(3-hydroxy-phenyl)propionate hydroxylase: ndpD (H5V43_21660).
5. trans-2,3-Dihydroxycinnamate => 2-Hydroxy-6-ketononatrienedioate. Reaction R06788. No gene is listed for this step.
6. 2-Hydroxy-6-ketononatrienedioate => 2-Hydroxy-2,4-pentadienoate. Reaction R06789. No gene is listed for this step.
7. 2-Hydroxy-2,4-pentadienoate => 4-Hydroxy-2-oxopentanoate. 2-Hydroxy-2,4-pentadienoate + H2O <=> 4-Hydroxy-2-oxopentanoate (R02601, EC 4.2.1.80). Catalysed by 2-keto-4-pentenoate hydratase: H5V43_22330.
8. 4-Hydroxy-2-oxopentanoate => Acetaldehyde. Acetaldehyde + Pyruvate <=> 4-Hydroxy-2-oxopentanoate (R00750, EC 4.1.3.39). Catalysed by 4-hydroxy 2-oxovalerate aldolase: dmpG (H5V43_20330), dmpG (H5V43_22340).
9. Acetaldehyde <=> Acetyl-CoA. Acetaldehyde + CoA + NAD+ <=> Acetyl-CoA + NADH + H+ (R00228, EC 1.2.1.10). Catalysed by acetaldehyde dehydrogenase: H5V43_20325, H5V43_22335.

[Further reactions]
  2-(1,2-Epoxy-1,2-dihydrophenyl)acetyl-CoA <=> 2-Oxepin-2(3H)-ylideneacetyl-CoA (R09837, EC 5.3.3.18). Catalysed by 2-(1,2-epoxy-1,2-dihydrophenyl)acetyl-CoA isomerase: H5V43_05045, H5V43_14030, H5V43_19135.
  3-Oxo-5,6-dehydrosuberyl-CoA => 5-Carboxy-2-pentenoyl-CoA. 3-Oxo-5,6-dehydrosuberyl-CoA + CoA <=> 5-Carboxy-2-pentenoyl-CoA + Acetyl-CoA (R09839, EC 2.3.1.223). Catalysed by 2-(1,2-epoxy-1,2-dihydrophenyl)acetyl-CoA isomerase: H5V43_05045, H5V43_14030, H5V43_19135.
  5-Carboxy-2-pentenoyl-CoA => (3S)-3-Hydroxyadipyl-CoA. 5-Carboxy-2-pentenoyl-CoA + H2O <=> (3S)-3-Hydroxyadipyl-CoA (R06942, EC 4.2.1.17). Catalysed by enoyl-CoA hydratase: H5V43_06790.
  (3S)-3-Hydroxyadipyl-CoA => 3-Oxoadipyl-CoA. (3S)-3-Hydroxyadipyl-CoA + NAD+ <=> 3-Oxoadipyl-CoA + NADH + H+ (R06941, EC 1.1.1.157). Catalysed by 3-hydroxybutyryl-CoA dehydrogenase: H5V43_14580.
  3-(3-Hydroxyphenyl)propanoic acid => 3-(2,3-Dihydroxyphenyl)propanoate. 3-(3-Hydroxyphenyl)propanoic acid + Oxygen + NADH + H+ <=> 3-(2,3-Dihydroxyphenyl)propanoate + H2O + NAD+ (R06786, EC 1.14.13.127). Catalysed by 3-(3-hydroxy-phenyl)propionate hydroxylase: ndpD.
  Phenylpropanoate => cis-3-(Carboxy-ethyl)-3,5-cyclo-hexadiene-1,2-diol. Phenylpropanoate + Oxygen + NADH + H+ <=> cis-3-(Carboxy-ethyl)-3,5-cyclo-hexadiene-1,2-diol + NAD+ (R06782, EC 1.14.12.19). Catalysed by 3-phenylpropionate/trans-cinnamate dioxygenase ferredoxin reductase component: H5V43_03520, H5V43_09350, H5V43_16660, H5V43_22410.
  Phenylpyruvate <=> L-Phenylalanine. L-Phenylalanine + 2-Oxoglutarate <=> Phenylpyruvate + L-Glutamate (R00694, EC 2.6.1.1, 2.6.1.9). Catalysed by aspartate aminotransferase: H5V43_16245; histidinol-phosphate aminotransferase: H5V43_09510, H5V43_09515, H5V43_13255.
  D-Phenylalanine => Phenylpyruvate. D-Phenylalanine + H2O + Quinone <=> Phenylpyruvate + Ammonia + Hydroquinone (R01374, EC 1.4.5.1). Catalysed by D-amino-acid dehydrogenase: H5V43_08245.
  Phenylpyruvate => 2-Hydroxyphenylacetate. Phenylpyruvate + Oxygen <=> 2-Hydroxyphenylacetate + CO2 (R01372, EC 1.13.11.27). Catalysed by 4-hydroxyphenylpyruvate dioxygenase: hppD (H5V43_16525).
  D-Phenylalanine <=> Phenylpyruvate. D-Phenylalanine + 2-Oxoglutarate <=> Phenylpyruvate + D-Glutamate (R01582, EC 2.6.1.21). Catalysed by D-alanine transaminase: H5V43_12600.
  L-Phenylalanine => 2-Phenylacetamide. L-Phenylalanine + Oxygen <=> 2-Phenylacetamide + CO2 (R00698, EC 1.11.1.21). Catalysed by catalase-peroxidase: katG (H5V43_21260).
  Phenethylamine <=> Phenylacetaldehyde. Phenethylamine + Oxygen + H2O <=> Phenylacetaldehyde + Ammonia + Hydrogen peroxide (R02613, EC 1.4.3.4). Catalysed by monoamine oxidase: H5V43_20225, H5V43_20500.
  L-Phenylalanine => L-Tyrosine. Tetrahydrobiopterin + L-Phenylalanine + Oxygen <=> Dihydrobiopterin + L-Tyrosine + H2O (R01795, EC 1.14.16.1). Catalysed by phenylalanine-4-hydroxylase: H5V43_16530.
  Phenylethyl alcohol <=> Phenylacetaldehyde. Phenylethyl alcohol + NAD+ <=> Phenylacetaldehyde + NADH + H+ (R02611, EC 1.1.1.90). Catalysed by aryl-alcohol dehydrogenase: H5V43_22615.
